Membrane bioenergetics in Bacillus ndiopicus
Subsystem of EMBL GEMs Bacillus ndiopicus, a genome-scale metabolic model of Bacillus ndiopicus. It holds 3 reactions and 3 genes.
The model file names no subsystems; reactions are grouped by the subsystem or pathway that their identifiers have in BiGG, VMH, KEGG or MetaCyc, so a group may be only a fragment of its pathway.

1. FMN reductase  NADPH dependent (FMNRy)
   FMN + H+ + NADPH -> NADP+ + Flavin mononucleotide reduced  (cytosol)
   Genes: WP_042470462.1

2. NADH dehydrogenase  Menaquinone 7  no proton (NADH4)
   H+ + NADH + Menaquinone 7 -> NAD+ + Menaquinol 7  (cytosol)
   Genes: WP_042476044.1 or WP_042476091.1

3. Nitrate reductase (NTR3B)
   2 H+ [cytosol] + Nitrate [cytosol] + Menaquinol 7 [cytosol] -> H2O [cytosol] + Nitrite [cytosol] + 2 H+ [extracellular space] + Menaquinone 7 [cytosol]